# Aminobenzoate degradation - Hyphomonas neptunium
KEGG pathway hne00627
Organism: Hyphomonas neptunium (Prokaryotes > Bacteria > Alphaproteobacteria > Hyphomonas)
Derived from the reference map by orthology, which does not show that the pathway is active here.
Class: Metabolism > Xenobiotics biodegradation and metabolism

## Reactions
- Links Ferulate and Feruloyl-CoA. Ferulate + CoA + ATP <=> Feruloyl-CoA + Products of ATP breakdown (R05744, EC 6.2.1.34). Catalysed by trans-feruloyl-CoA synthase: fcs1 (HNE_0167), fcs2 (HNE_0864).
- Crotonoyl-CoA => (S)-3-Hydroxybutanoyl-CoA. (S)-3-Hydroxybutanoyl-CoA <=> Crotonoyl-CoA + H2O (R03026, EC 4.2.1.17). Catalysed by enoyl-CoA hydratase: HNE_0566.
- Thiobenzamide => Thiobenzamide S-oxide. Thiobenzamide + Oxygen + NADPH + H+ <=> Thiobenzamide S-oxide + NADP+ + H2O (R07836, EC 1.14.13.-). Catalysed by monooxygenase: HNE_3188.
- Thiobenzamide S-oxide => Thiobenzamide S,S-dioxide. Thiobenzamide S-oxide + NADPH + H+ + Oxygen <=> Thiobenzamide S,S-dioxide + NADP+ + H2O (R07837, EC 1.14.13.-). Catalysed by monooxygenase: HNE_3188.
- Benzamide => Benzoate. Benzamide + H2O <=> Benzoate + Ammonia (R05590, EC 3.5.1.4). Catalysed by amidase: HNE_0817, HNE_1113, HNE_1220, HNE_1334, HNE_1602.
